Clusters of the STRING functional association network
Organism: Citrus sinensis

Mixed, incl. THH1/TOM1/TOM3 domain, and Purple acid phosphatase-like: A0A067D7Z9, A0A067DID5, A0A067DW36, A0A067EVL4, A0A067EVM3
Mixed, incl. HCO3- transporter family, and Protein O-GlcNAc transferase activity: A0A067D6C4, A0A067DGB1, A0A067DR30, A0A067DTQ4, A0A067E128, A0A067EBQ9, A0A067ECI7, A0A067ECU5, A0A067EF24, A0A067ENX7, A0A067EPR4, A0A067EUD3, A0A067F3Y4, A0A067F4J9, A0A067F6A6, A0A067F886, A0A067FEI1, A0A067FIB2, A0A067FM46, A0A067FMH0, A0A067FT32, A0A067G2A3, A0A067G4U3, A0A067G4X2, A0A067G6L3, A0A067GA86, A0A067GCW7, A0A067GMB5, A0A067GNV2, A0A067GRI7, A0A067GTV3, A0A067H4C9
Mixed, incl. Protein O-GlcNAc transferase activity, and Euchromatin binding: A0A067D6C4, A0A067DGB1, A0A067DR30, A0A067EBQ9, A0A067EF24, A0A067EUD3, A0A067F3Y4, A0A067F4J9, A0A067FIB2, A0A067FM46, A0A067FT32, A0A067G4U3, A0A067G4X2, A0A067G6L3, A0A067GCW7, A0A067GTV3
Mixed, incl. Protein O-GlcNAc transferase activity, and Euchromatin binding: A0A067DR30, A0A067EBQ9, A0A067EF24, A0A067EUD3, A0A067F3Y4, A0A067FIB2, A0A067FT32, A0A067G4X2, A0A067G6L3, A0A067GCW7, A0A067GTV3
Protein O-GlcNAc transferase activity, and KANL3/Tex30, alpha/beta hydrolase-like domain: A0A067EBQ9, A0A067EF24, A0A067FIB2, A0A067G6L3, A0A067GCW7
HCO3- transporter family, and Retinal pigment epithelial membrane protein: A0A067E128, A0A067ECI7, A0A067ECU5, A0A067ENX7, A0A067EPR4, A0A067F6A6, A0A067FEI1, A0A067G2A3, A0A067GA86, A0A067GMB5, A0A067GNV2, A0A067GRI7, A0A067H4C9
Bicarbonate transporter-like, transmembrane domain: A0A067ECI7, A0A067ECU5, A0A067ENX7, A0A067EPR4, A0A067GNV2
Mixed, incl. Strictosidine synthase activity, and Exonuclease, RNase T/DNA polymerase III: A0A067D4Y2, A0A067D824, A0A067DA13, A0A067DG76, A0A067DGF2, A0A067DMS4, A0A067DMX0, A0A067DN17, A0A067DW87, A0A067DYF7, A0A067E5I0, A0A067EDH4, A0A067EI25, A0A067EWB2, A0A067F245, A0A067F662, A0A067FDX1, A0A067FG72, A0A067FJQ2, A0A067FS49, A0A067FS71, A0A067G0B3, A0A067G2A7, A0A067G2M6, A0A067G2S3, A0A067G4D7, A0A067G7C9, A0A067GET9, A0A067GEU4, A0A067GH79, A0A067GQ64, A0A067GW90, A0A067GY04, A0A067H611, A0A067H830
Mixed, incl. Strictosidine synthase activity, and Mitochondrial RNA 3-end processing: A0A067D4Y2, A0A067D824, A0A067DA13, A0A067DG76, A0A067DGF2, A0A067DMS4, A0A067DMX0, A0A067DN17, A0A067DW87, A0A067DYF7, A0A067EDH4, A0A067EWB2, A0A067F245, A0A067FDX1, A0A067FG72, A0A067FJQ2, A0A067FS49, A0A067FS71, A0A067G0B3, A0A067G2A7, A0A067G2M6, A0A067G2S3, A0A067G4D7, A0A067G7C9, A0A067GET9, A0A067GEU4, A0A067GH79, A0A067GQ64, A0A067GY04, A0A067H611
Mixed, incl. Serine incorporator/TMS membrane protein, and Lipid binding protein BPI/LBP: A0A067CZJ3, A0A067D559, A0A067DKB9, A0A067DKD5, A0A067DP34, A0A067DP38, A0A067DSV2, A0A067DWR8, A0A067DXE7, A0A067DY64, A0A067DZ22, A0A067E4F9, A0A067EAG8, A0A067EDE6, A0A067EGG7, A0A067EJW4, A0A067ESS9, A0A067EVW0, A0A067EWT4, A0A067EX68, A0A067F800, A0A067FFB7, A0A067FY85, A0A067G594, A0A067GBI2, A0A067GBR4, MLO-6, A0A067GHC2, A0A067GKM7, A0A067GKY6, A0A067GMA6, A0A067GML2, A0A067GU85, A0A067GVG1, A0A067GW59, A0A067H855, A0A067H8R2, A0A067H957, A0A067H9X4
Mixed, incl. DWD HYPERSENSITIVE TO UV-B 1, and Serine incorporator/TMS membrane protein: A0A067CZJ3, A0A067DKB9, A0A067DP34, A0A067DP38, A0A067DSV2, A0A067DWR8, A0A067DXE7, A0A067DY64, A0A067DZ22, A0A067EAG8, A0A067EDE6, A0A067EGG7, A0A067EJW4, A0A067EVW0, A0A067FY85, A0A067G594, A0A067GBI2, MLO-6, A0A067GHC2, A0A067GKY6, A0A067GMA6, A0A067GML2, A0A067GU85, A0A067H855, A0A067H8R2, A0A067H957, A0A067H9X4
Mixed, incl. Serine incorporator/TMS membrane protein, and Response to sodium phosphate: A0A067CZJ3, A0A067DKB9, A0A067DP38, A0A067DSV2, A0A067DWR8, A0A067DXE7, A0A067DZ22, A0A067EGG7, A0A067EJW4, A0A067G594, MLO-6, A0A067GHC2, A0A067GMA6, A0A067H957, A0A067H9X4
Mixed, incl. Serine incorporator/TMS membrane protein, and Response to sodium phosphate: A0A067DKB9, A0A067DP38, A0A067DSV2, A0A067DWR8, A0A067DXE7, A0A067EGG7, A0A067EJW4, A0A067G594, A0A067GHC2, A0A067H957
Response to sodium phosphate, and Serine incorporator (Serinc): A0A067DP38, A0A067DSV2, A0A067EJW4, A0A067G594, A0A067GHC2
Strictosidine synthase activity, and Exonuclease, RNase T/DNA polymerase III: A0A067D4Y2, A0A067D824, A0A067DA13, A0A067DGF2, A0A067DMS4, A0A067DMX0, A0A067DN17, A0A067DW87, A0A067DYF7, A0A067EDH4, A0A067F245, A0A067FDX1, A0A067FG72, A0A067FJQ2, A0A067FS49, A0A067G0B3, A0A067G2M6, A0A067G2S3, A0A067GET9, A0A067GEU4, A0A067GH79, A0A067GQ64, A0A067GY04
Thaumatin family, and Fasciclin-like arabinogalactan protein, group A: A0A067CZJ3, A0A067DZ22, MLO-6, A0A067GMA6, A0A067H9X4
Exonuclease, and RNA exonuclease 1-like, exonuclease domain: A0A067DA13, A0A067DN17, A0A067DYF7, A0A067EDH4, A0A067FG72, A0A067FJQ2, A0A067FS49, A0A067G0B3, A0A067GH79, A0A067GY04
Mixed, incl. DWD HYPERSENSITIVE TO UV-B 1, and Myb family transcription factor HRS1-like: A0A067DP34, A0A067DY64, A0A067EAG8, A0A067EDE6, A0A067EVW0, A0A067FY85, A0A067GBI2, A0A067GKY6, A0A067GML2, A0A067GU85, A0A067H855, A0A067H8R2
DWD HYPERSENSITIVE TO UV-B 1, and Myb family transcription factor HRS1-like: A0A067DY64, A0A067EAG8, A0A067GKY6, A0A067GU85, A0A067H855
Mixed, incl. Three-prime repair exonuclease 1/2, and Probable RNA and SrmB- binding site of polymerase A: A0A067DA13, A0A067DN17, A0A067DYF7, A0A067FS49, A0A067G0B3
Mixed, incl. Lipid binding protein BPI/LBP, and Serine incorporator (Serinc): A0A067D559, A0A067DKD5, A0A067E4F9, A0A067ESS9, A0A067EWT4, A0A067EX68, A0A067F800, A0A067FFB7, A0A067GKM7, A0A067GW59
Lipid binding protein BPI/LBP, and Protein of unknown function DUF3675: A0A067EWT4, A0A067EX68, A0A067F800, A0A067GKM7, A0A067GW59
Exonuclease, and RNA exonuclease 1-like, exonuclease domain: A0A067EDH4, A0A067FG72, A0A067FJQ2, A0A067GH79, A0A067GY04
Mostly uncharacterized, incl. Bifunctional inhibitor/plant lipid transfer protein/seed storage helical domain, and DUF642 L-galactono-1,4-lactone-responsive gene 2-like domain: A0A067D019, A0A067D0E4, A0A067D904, A0A067DAE6, A0A067DAK2, A0A067DCH1, A0A067DDQ8, A0A067DEI3, A0A067DFN7, A0A067DG15, A0A067DG61, A0A067DH80, A0A067DL84, A0A067DNI3, A0A067DQN3, A0A067DS80, A0A067DW44, A0A067DZ86, A0A067E5R6, A0A067E632, A0A067E848, A0A067EAF3, A0A067EFM5, A0A067EFN2, A0A067EG69, A0A067EM89, A0A067EVM4, A0A067EWP1, A0A067EZR8, A0A067F1Z4, A0A067F3L1, A0A067F3U5, A0A067F6B4, A0A067F7C9, A0A067F7E3, A0A067F8J4, A0A067F9P9, A0A067FCL8, A0A067FEA8, A0A067FFS2, A0A067FH67, A0A067FLK3, A0A067FN45, A0A067G0Q7, A0A067G5D3, A0A067G6I9, A0A067GBC9, A0A067GBS6, A0A067GEJ3, A0A067GK51, A0A067GL29, A0A067GS74, A0A067GZK9, A0A067H096, A0A067H1R5, A0A067H212, A0A067H5P2, A0A067H6X7, A0A067HCI6
Mostly uncharacterized, incl. DUF642 L-galactono-1,4-lactone-responsive gene 2-like domain, and Bifunctional inhibitor/plant lipid transfer protein/seed storage helical domain: A0A067D019, A0A067D0E4, A0A067D904, A0A067DAE6, A0A067DAK2, A0A067DCH1, A0A067DDQ8, A0A067DEI3, A0A067DFN7, A0A067DG61, A0A067DH80, A0A067DL84, A0A067DNI3, A0A067DQN3, A0A067DS80, A0A067DW44, A0A067DZ86, A0A067E5R6, A0A067E632, A0A067E848, A0A067EAF3, A0A067EFM5, A0A067EFN2, A0A067EG69, A0A067EM89, A0A067EWP1, A0A067EZR8, A0A067F1Z4, A0A067F3U5, A0A067F6B4, A0A067F7C9, A0A067F7E3, A0A067F8J4, A0A067F9P9, A0A067FCL8, A0A067FEA8, A0A067FFS2, A0A067FH67, A0A067FLK3, A0A067FN45, A0A067G0Q7, A0A067G5D3, A0A067G6I9, A0A067GBS6, A0A067GEJ3, A0A067GK51, A0A067GL29, A0A067GS74, A0A067H096, A0A067H1R5, A0A067H212, A0A067H5P2, A0A067H6X7, A0A067HCI6
Mixed, incl. DUF642 L-galactono-1,4-lactone-responsive gene 2-like domain, and Bifunctional inhibitor/plant lipid transfer protein/seed storage helical domain: A0A067D019, A0A067D0E4, A0A067D904, A0A067DAE6, A0A067DCH1, A0A067DDQ8, A0A067DEI3, A0A067DFN7, A0A067DH80, A0A067DL84, A0A067DNI3, A0A067DQN3, A0A067DS80, A0A067DW44, A0A067DZ86, A0A067E5R6, A0A067E848, A0A067EAF3, A0A067EFM5, A0A067EG69, A0A067EWP1, A0A067EZR8, A0A067F1Z4, A0A067F3U5, A0A067F6B4, A0A067F7C9, A0A067F7E3, A0A067F8J4, A0A067F9P9, A0A067FCL8, A0A067FEA8, A0A067FFS2, A0A067FH67, A0A067FLK3, A0A067G0Q7, A0A067GBS6, A0A067GEJ3, A0A067GL29, A0A067GS74, A0A067H096, A0A067H1R5, A0A067H212, A0A067H5P2, A0A067H6X7, A0A067HCI6
Mostly uncharacterized, incl. Hydrophobic seed protein domain, and Transcription factor PRE: A0A067D019, A0A067D0E4, A0A067D904, A0A067DAE6, A0A067DCH1, A0A067DDQ8, A0A067DEI3, A0A067DFN7, A0A067DH80, A0A067DL84, A0A067DQN3, A0A067DS80, A0A067DW44, A0A067DZ86, A0A067E5R6, A0A067E848, A0A067EAF3, A0A067EFM5, A0A067EZR8, A0A067F1Z4, A0A067F3U5, A0A067F6B4, A0A067F7C9, A0A067F8J4, A0A067FCL8, A0A067FEA8, A0A067FFS2, A0A067FH67, A0A067FLK3, A0A067G0Q7, A0A067GBS6, A0A067GEJ3, A0A067GL29, A0A067GS74, A0A067H096, A0A067H1R5, A0A067H5P2, A0A067HCI6
Mostly uncharacterized, incl. Transcription factor PRE, and DUF642 L-galactono-1,4-lactone-responsive gene 2-like domain: A0A067D019, A0A067D0E4, A0A067D904, A0A067DAE6, A0A067DEI3, A0A067DL84, A0A067DQN3, A0A067DW44, A0A067DZ86, A0A067E5R6, A0A067E848, A0A067EAF3, A0A067EFM5, A0A067EZR8, A0A067F3U5, A0A067F6B4, A0A067F7C9, A0A067F8J4, A0A067FCL8, A0A067FEA8, A0A067FFS2, A0A067FH67, A0A067FLK3, A0A067GBS6, A0A067GL29, A0A067GS74, A0A067H1R5, A0A067H5P2, A0A067HCI6
Mostly uncharacterized, incl. Transcription factor PRE, and cinnamoyl-CoA reductase activity: A0A067DAE6, A0A067DL84, A0A067DQN3, A0A067DW44, A0A067E5R6, A0A067EAF3, A0A067EFM5, A0A067EZR8, A0A067F3U5, A0A067F7C9, A0A067FCL8, A0A067FEA8, A0A067FFS2, A0A067FH67, A0A067FLK3, A0A067GL29, A0A067GS74, A0A067H1R5, A0A067H5P2, A0A067HCI6
Mostly uncharacterized, incl. Non-specific lipid-transfer protein type 2, and Protein of unknown function (DUF642): A0A067DAE6, A0A067DQN3, A0A067EAF3, A0A067EFM5, A0A067EZR8, A0A067F7C9, A0A067FCL8, A0A067FFS2, A0A067FLK3, A0A067GL29, A0A067GS74
Mixed, incl. Protein of unknown function (DUF642), and B-cell receptor-associated protein 29/31: A0A067DQN3, A0A067EAF3, A0A067EZR8, A0A067FFS2, A0A067GL29, A0A067GS74
Mixed, incl. cinnamoyl-CoA reductase activity, and THUMP domain-containing protein 1-like: A0A067DL84, A0A067DW44, A0A067E5R6, A0A067FEA8, A0A067FH67
Mixed, incl. Transcription factor PRE, and Arylformamidase activity: A0A067D019, A0A067D904, A0A067DZ86, A0A067E848, A0A067F8J4, A0A067GBS6
Mixed, incl. XH domain, and BURP domain-containing protein: A0A067DCH1, A0A067DDQ8, A0A067DH80, A0A067DS80, A0A067F1Z4, A0A067G0Q7, A0A067GEJ3
Mixed, incl. B-cell receptor-associated protein 29/31, and Protein of unknown function DUF3511: A0A067DNI3, A0A067EWP1, A0A067F7E3, A0A067F9P9, A0A067H212
Mixed, incl. Ca2+-ATPase N terminal autoinhibitory domain, and Plant protein of unknown function: A0A067DAK2, A0A067DG61, A0A067EFN2, A0A067EM89, A0A067GK51
Strictosidine synthase, and RF-1 domain: A0A067D4Y2, A0A067D824, A0A067DGF2, A0A067DMS4, A0A067DMX0, A0A067DW87, A0A067F245, A0A067FDX1, A0A067G2M6, A0A067G2S3, A0A067GEU4
Mixed, incl. Protein BIC, and Non-specific lipid-transfer protein type 2: A0A067DG15, A0A067EVM4, A0A067F3L1, A0A067GBC9, A0A067GZK9
Mixed, incl. Wall-associated receptor kinase, and MORF/ORRM1/DAG-like: A0A067CZL6, A0A067DN91, A0A067DVW4, A0A067EGA1, A0A067G6Z9
Strictosidine synthase, and RF-1 domain: A0A067D824, A0A067DMS4, A0A067DW87, A0A067FDX1, A0A067G2M6
